Tetrahydrofolate biosynthesis in Finegoldia magna ATCC 29328

Class: Cofactor biosynthesis. Proteins placed by automatic annotation (unreviewed entries).

Sub-pathway: 2-amino-4-hydroxy-6-hydroxymethyl-7,8-dihydropteridine diphosphate from 7,8-dihydroneopterin triphosphate
Step 4 of 4: 2-amino-4-hydroxy-6-hydroxymethyldihydropteridine diphosphokinase (EC 2.7.6.3); dihydroneopterin aldolase (EC 4.1.2.25). Genes: FMG_0880 (B0S1Q8)
  6-hydroxymethyl-7,8-dihydropterin + ATP = (7,8-dihydropterin-6-yl)methyl diphosphate + AMP + H(+) [RHEA:11412]
  7,8-dihydroneopterin = 6-hydroxymethyl-7,8-dihydropterin + glycolaldehyde [RHEA:10540]

Sub-pathway: 7,8-dihydrofolate from 2-amino-4-hydroxy-6-hydroxymethyl-7,8-dihydropteridine diphosphate and 4-aminobenzoate
Step 1 of 2: dihydropteroate synthase (EC 2.5.1.15). Genes: FMG_0881 (B0S1Q9)
  (7,8-dihydropterin-6-yl)methyl diphosphate + 4-aminobenzoate = 7,8-dihydropteroate + diphosphate [RHEA:19949]

Not placed at a step:
Other members. Genes: FMG_0268 (B0S098)
